MapMan bin: Protein homeostasis > ubiquitin-proteasome system > ubiquitin-fold protein deconjugation > ubiquitin deconjugation > UCH deubiquitinase activities
Species: Aegilops tauschii
Database: MapMan bin assignment (PLAZA 5.0)
Identifier: 19.2.3.1.3
Parent bin: Protein homeostasis > ubiquitin-proteasome system > ubiquitin-fold protein deconjugation > ubiquitin deconjugation
Child terms with annotated genes: Protein homeostasis > ubiquitin-proteasome system > ubiquitin-fold protein deconjugation > ubiquitin deconjugation > UCH deubiquitinase activities > deubiquitinase (UCH1/2) (2); Protein homeostasis > ubiquitin-proteasome system > ubiquitin-fold protein deconjugation > ubiquitin deconjugation > UCH deubiquitinase activities > deubiquitinase (UCH3) (2)

Protein homeostasis > ubiquitin-proteasome system > ubiquitin-fold protein deconjugation > ubiquitin deconjugation > UCH deubiquitinase activities > deubiquitinase (UCH1/2) (2):
- AET6Gv20379100
- AET6Gv20973600

Protein homeostasis > ubiquitin-proteasome system > ubiquitin-fold protein deconjugation > ubiquitin deconjugation > UCH deubiquitinase activities > deubiquitinase (UCH3) (2):
- AET2Gv21180600
- AET6Gv20633100
